A KEGG organism pathway
Organism: Staphylococcus casei (Prokaryotes > Bacteria > Bacilli > Staphylococcus)
Genes are placed on KEGG's reference pathway by orthology. The organism may not use every step.

## Reaction sequence 1
Step 1: Acetyl-CoA + Oxaloacetate <=> Citrate. Citrate + CoA <=> Acetyl-CoA + H2O + Oxaloacetate (R00351, EC 2.3.3.1). Catalysed by citrate synthase: QMO72_06085.
Step 2: Citrate <=> Isocitrate. Citrate <=> cis-Aconitate + H2O (R01325, EC 4.2.1.3). Catalysed by aconitate hydratase: acnA (QMO72_07900). Then: Isocitrate <=> cis-Aconitate + H2O (R01900, EC 4.2.1.3). Catalysed by aconitate hydratase: acnA. Alternatively: Citrate <=> Isocitrate (R01324, EC 4.2.1.3). Catalysed by aconitate hydratase: acnA.
Step 3: Isocitrate => 2-Oxoglutarate. Isocitrate + NADP+ <=> Oxalosuccinate + NADPH + H+ (R01899, EC 1.1.1.42). Catalysed by isocitrate dehydrogenase: icd (QMO72_06090). Then: Oxalosuccinate <=> 2-Oxoglutarate + CO2 (R00268, EC 1.1.1.42). Catalysed by isocitrate dehydrogenase: icd. Alternatively: Isocitrate + NADP+ <=> 2-Oxoglutarate + CO2 + NADPH + H+ (R00267, EC 1.1.1.42). Catalysed by isocitrate dehydrogenase: icd.
Step 4: 2-Oxoglutarate + Enzyme N6-(lipoyl)lysine => [Dihydrolipoyllysine-residue succinyltransferase] S-succinyldihydrolipoyllysine. 2-Oxoglutarate + Thiamin diphosphate <=> 3-Carboxy-1-hydroxypropyl-ThPP + CO2 (R00621, EC 1.2.4.2). Catalysed by 2-oxoglutarate dehydrogenase E1 component: QMO72_07425. Then: 3-Carboxy-1-hydroxypropyl-ThPP + Enzyme N6-(lipoyl)lysine <=> [Dihydrolipoyllysine-residue succinyltransferase] S-succinyldihydrolipoyllysine + Thiamin diphosphate (R03316, EC 1.2.4.2). Catalysed by 2-oxoglutarate dehydrogenase E1 component: QMO72_07425. Alternatively: 2-Oxoglutarate + Enzyme N6-(lipoyl)lysine <=> [Dihydrolipoyllysine-residue succinyltransferase] S-succinyldihydrolipoyllysine + CO2 (R01700, EC 1.2.4.2). Catalysed by 2-oxoglutarate dehydrogenase E1 component: QMO72_07425.
Step 5: [Dihydrolipoyllysine-residue succinyltransferase] S-succinyldihydrolipoyllysine <=> Succinyl-CoA + Enzyme N6-(dihydrolipoyl)lysine. Succinyl-CoA + Enzyme N6-(dihydrolipoyl)lysine <=> CoA + [Dihydrolipoyllysine-residue succinyltransferase] S-succinyldihydrolipoyllysine (R02570, EC 2.3.1.61). Catalysed by 2-oxoglutarate dehydrogenase E2 component (dihydrolipoamide succinyltransferase): sucB (QMO72_07430).
Step 6: Enzyme N6-(dihydrolipoyl)lysine <=> Enzyme N6-(lipoyl)lysine. Enzyme N6-(dihydrolipoyl)lysine + NAD+ <=> Enzyme N6-(lipoyl)lysine + NADH + H+ (R07618, EC 1.8.1.4). Catalysed by dihydrolipoyl dehydrogenase: lpdA (QMO72_06980), lpdA (QMO72_09145).
* Alternative to steps 4-5: 2-Oxoglutarate <=> Succinyl-CoA. 2 Reduced ferredoxin + Succinyl-CoA + CO2 + 2 H+ <=> 2 Oxidized ferredoxin + 2-Oxoglutarate + CoA (R01197, EC 1.2.7.11, 1.2.7.3). Catalysed by 2-oxoglutarate/2-oxoacid ferredoxin oxidoreductase subunit alpha: QMO72_08170; 2-oxoglutarate/2-oxoacid ferredoxin oxidoreductase subunit beta: QMO72_08165.
Step 7: Succinyl-CoA <=> Succinate. ATP + Succinate + CoA <=> ADP + Orthophosphate + Succinyl-CoA (R00405, EC 6.2.1.5). Catalysed by succinyl-CoA synthetase alpha subunit: sucD (QMO72_08385); succinyl-CoA synthetase beta subunit: sucC (QMO72_08390).
Step 8: Succinate <=> Fumarate. Quinone + Succinate <=> Hydroquinone + Fumarate (R02164, EC 1.3.5.1). Catalysed by succinate dehydrogenase flavoprotein subunit: sdhA (QMO72_08920); succinate dehydrogenase iron-sulfur subunit: sdhB (QMO72_08915); succinate dehydrogenase cytochrome b subunit: QMO72_08925.
Step 9: Fumarate <=> (S)-Malate. (S)-Malate <=> Fumarate + H2O (R01082, EC 4.2.1.2). Catalysed by fumarate hydratase, class II: fumC (QMO72_05095).
Step 10: (S)-Malate => Oxaloacetate. (S)-Malate + NAD+ <=> Oxaloacetate + NADH + H+ (R00342, EC 1.1.1.37). Catalysed by malate dehydrogenase: mdh (QMO72_10850). Alternatively: (S)-Malate + Quinone <=> Oxaloacetate + Hydroquinone (R00361, EC 1.1.5.4). Catalysed by malate dehydrogenase (quinone): lqo (QMO72_00235), mqo (QMO72_01085), mqo (QMO72_02920).

## Reaction sequence 2
Step 1: Pyruvate + Thiamin diphosphate => 2-(alpha-Hydroxyethyl)thiamine diphosphate. Pyruvate + Thiamin diphosphate <=> 2-(alpha-Hydroxyethyl)thiamine diphosphate + CO2 (R00014, EC 1.2.4.1). Catalysed by pyruvate dehydrogenase E1 component subunit alpha: pdhA (QMO72_09160); pyruvate dehydrogenase E1 component subunit beta: QMO72_09155.
Step 2: 2-(alpha-Hydroxyethyl)thiamine diphosphate + Enzyme N6-(lipoyl)lysine <=> [Dihydrolipoyllysine-residue acetyltransferase] S-acetyldihydrolipoyllysine + Thiamin diphosphate (R03270, EC 1.2.4.1). Catalysed by pyruvate dehydrogenase E1 component subunit alpha: pdhA; pyruvate dehydrogenase E1 component subunit beta: QMO72_09155.
Step 3: [Dihydrolipoyllysine-residue acetyltransferase] S-acetyldihydrolipoyllysine <=> Acetyl-CoA + Enzyme N6-(dihydrolipoyl)lysine. Acetyl-CoA + Enzyme N6-(dihydrolipoyl)lysine <=> CoA + [Dihydrolipoyllysine-residue acetyltransferase] S-acetyldihydrolipoyllysine (R02569, EC 2.3.1.12). Catalysed by pyruvate dehydrogenase E2 component (dihydrolipoyllysine-residue acetyltransferase): QMO72_09150.
* Alternative to steps 1-3: Pyruvate => Acetyl-CoA. Pyruvate + CoA + NAD+ <=> Acetyl-CoA + CO2 + NADH + H+ (R00209, EC 1.2.1.104). Catalysed by pyruvate dehydrogenase E1 component subunit alpha: pdhA; pyruvate dehydrogenase E1 component subunit beta: QMO72_09155; dihydrolipoyl dehydrogenase: lpdA; pyruvate dehydrogenase E2 component (dihydrolipoyllysine-residue acetyltransferase): QMO72_09150. Alternatively: 2 Reduced ferredoxin + Acetyl-CoA + CO2 + 2 H+ <=> 2 Oxidized ferredoxin + Pyruvate + CoA (R01196, EC 1.2.7.11). Catalysed by 2-oxoglutarate/2-oxoacid ferredoxin oxidoreductase subunit alpha: QMO72_08170; 2-oxoglutarate/2-oxoacid ferredoxin oxidoreductase subunit beta: QMO72_08165.
Step 4: Enzyme N6-(dihydrolipoyl)lysine <=> Enzyme N6-(lipoyl)lysine. Reaction R07618 (lpdA), as in step 6 of reaction sequence 1.

## Further reactions
* Oxaloacetate => Phosphoenolpyruvate. ATP + Oxaloacetate <=> ADP + Phosphoenolpyruvate + CO2 (R00341, EC 4.1.1.49). Catalysed by phosphoenolpyruvate carboxykinase (ATP): pckA (QMO72_05330).
* Pyruvate => Oxaloacetate. ATP + Pyruvate + HCO3- <=> ADP + Orthophosphate + Oxaloacetate (R00344, EC 6.4.1.1). Catalysed by pyruvate carboxylase: QMO72_09055.

## Compounds on the reference map, across all species
Pyruvate; Acetyl-CoA; 2-Oxoglutarate; Oxaloacetate; Succinate; Thiamin diphosphate; Phosphoenolpyruvate; Succinyl-CoA; Fumarate; (S)-Malate; Citrate; Isocitrate; cis-Aconitate; 2-(alpha-Hydroxyethyl)thiamine diphosphate; Oxalosuccinate; 3-Carboxy-1-hydroxypropyl-ThPP; Enzyme N6-(lipoyl)lysine; Enzyme N6-(dihydrolipoyl)lysine; [Dihydrolipoyllysine-residue succinyltransferase] S-succinyldihydrolipoyllysine; [Dihydrolipoyllysine-residue acetyltransferase] S-acetyldihydrolipoyllysine

This pathway is Citrate cycle (TCA cycle) - Staphylococcus casei.
KEGG pathway scaq00020
Class: Metabolism > Carbohydrate metabolism

The citrate cycle (TCA cycle, Krebs cycle) is an important aerobic pathway for the final steps of the oxidation of carbohydrates and fatty acids. The cycle starts with acetyl-CoA, the activated form of acetate, derived from glycolysis and pyruvate oxidation for carbohydrates and from beta oxidation of fatty acids. The two-carbon acetyl group in acetyl-CoA is transferred to the four-carbon compound of oxaloacetate to form the six-carbon compound of citrate. In a series of reactions two carbons in citrate are oxidized to CO2 and the reaction pathway supplies NADH for use in the oxidative phosphorylation and other metabolic processes. The pathway also supplies important precursor metabolites including 2-oxoglutarate. At the end of the cycle the remaining four-carbon part is transformed back to oxaloacetate. According to the genome sequence data, many organisms seem to lack genes for the full cycle, but contain genes for specific segments.

## Modules complete in this genome
* Citrate cycle, first carbon oxidation, oxaloacetate => 2-oxoglutarate (M00010)
* Citrate cycle, second carbon oxidation, 2-oxoglutarate => oxaloacetate (M00011)
* Gluconeogenesis, oxaloacetate => fructose-6P (M00003)
* Citrate cycle (TCA cycle, Krebs cycle) (M00009)
* Pyruvate oxidation, pyruvate => acetyl-CoA (M00307)

## Related pathways
* Glycolysis / Gluconeogenesis; Ascorbate and aldarate metabolism; Fatty acid biosynthesis; Fatty acid degradation; Oxidative phosphorylation; Arginine biosynthesis; Alanine, aspartate and glutamate metabolism; Valine, leucine and isoleucine degradation; Tyrosine metabolism; D-Amino acid metabolism; Glyoxylate and dicarboxylate metabolism
